Malonyl-CoA biosynthesis in Heliomicrobium gestii

Class: Lipid metabolism. Proteins placed by automatic annotation (unreviewed entries).

Sub-pathway: malonyl-CoA from acetyl-CoA
Step 1 of 1: biotin carboxylase (EC 6.3.4.14). Genes: accC (GTO89_09470, A0A845L947)
  N(6)-biotinyl-L-lysyl-[protein] + hydrogencarbonate + ATP = N(6)-carboxybiotinyl-L-lysyl-[protein] + ADP + phosphate + H(+) [RHEA:13501]
Step 1 of 1: acetyl-CoA carboxytransferase (EC 2.1.3.15). Genes: accA (GTO89_11285, A0A845LE30), accD (GTO89_11280, A0A845LJN2)
  N(6)-carboxybiotinyl-L-lysyl-[protein] + acetyl-CoA = N(6)-biotinyl-L-lysyl-[protein] + malonyl-CoA [RHEA:54728]
